Organism: Marinobacter persicus. Proteins placed by automatic annotation (unreviewed entries).

Member: preQ1 synthase (EC 1.7.1.13). Genes: queF (SAMN05216429_110118, A0A1I3WS23)
  7-aminomethyl-7-carbaguanine + 2 NADP(+) = 7-cyano-7-carbaguanine + 2 NADPH + 3 H(+) [RHEA:13409]
Member: tRNA-guanosine(34) preQ1 transglycosylase (EC 2.4.2.29). Genes: tgt (SAMN05216429_110134, A0A1I3WTL0)
  7-aminomethyl-7-carbaguanine + guanosine(34) in tRNA = 7-aminomethyl-7-carbaguanosine(34) in tRNA + guanine [RHEA:24104]
Member: S-adenosylmethionine:tRNA ribosyltransferase-isomerase (EC 2.4.99.17). Genes: queA (SAMN05216429_110133, A0A1I3WUJ1)
  7-aminomethyl-7-carbaguanosine(34) in tRNA + S-adenosyl-L-methionine = epoxyqueuosine(34) in tRNA + adenine + L-methionine + 2 H(+) [RHEA:32155]
Member: epoxyqueuosine reductase (EC 1.17.99.6). Genes: queG (SAMN05216429_101297, A0A1I3PU93)
  epoxyqueuosine(34) in tRNA + AH2 = queuosine(34) in tRNA + A + H2O [RHEA:32159]

Pathway: tRNA-queuosine biosynthesis (trna modification) in Marinobacter persicus.
